Organism: Enteractinococcus coprophilus. Proteins placed by automatic annotation (unreviewed entries).

Member: D-alanine--D-alanine ligase (EC 6.3.2.4). Genes: ddl (FB556_1055, A0A543AIL7)
  2 D-alanine + ATP = D-alanyl-D-alanine + ADP + phosphate + H(+) [RHEA:11224]
Member: UDP-N-acetylmuramate dehydrogenase (EC 1.3.1.98). Genes: murB (FB556_2641, A0A542ZYK8)
  UDP-N-acetyl-alpha-D-muramate + NADP(+) = UDP-N-acetyl-3-O-(1-carboxyvinyl)-alpha-D-glucosamine + NADPH + H(+) [RHEA:12248]
Member: glutamate racemase (EC 5.1.1.3). Genes: murI (FB556_1002, A0A543AIF4)
  L-glutamate = D-glutamate [RHEA:12813]
Member: UDP-N-acetylmuramoyl-L-alanine--D-glutamate ligase (EC 6.3.2.9). Genes: murD (FB556_1510, A0A543AJY3)
  UDP-N-acetyl-alpha-D-muramoyl-L-alanine + D-glutamate + ATP = UDP-N-acetyl-alpha-D-muramoyl-L-alanyl-D-glutamate + ADP + phosphate + H(+) [RHEA:16429]
Member: UDP-N-acetylglucosamine 1-carboxyvinyltransferase (EC 2.5.1.7). Genes: murA (FB556_1052, A0A543AIJ4)
  phosphoenolpyruvate + UDP-N-acetyl-alpha-D-glucosamine = UDP-N-acetyl-3-O-(1-carboxyvinyl)-alpha-D-glucosamine + phosphate [RHEA:18681]
Member: UDP-N-acetylmuramate--L-alanine ligase (EC 6.3.2.8). Genes: murC (FB556_1507, A0A543AJS0)
  UDP-N-acetyl-alpha-D-muramate + L-alanine + ATP = UDP-N-acetyl-alpha-D-muramoyl-L-alanine + ADP + phosphate + H(+) [RHEA:23372]
Member: UDP-N-acetylmuramoyl-tripeptide--D-alanyl-D-alanine ligase (EC 6.3.2.10). Genes: murF (FB556_1512, A0A543AJS6)
  D-alanyl-D-alanine + UDP-N-acetyl-alpha-D-muramoyl-L-alanyl-gamma-D-glutamyl-meso-2,6-diaminopimelate + ATP = UDP-N-acetyl-alpha-D-muramoyl-L-alanyl-gamma-D-glutamyl-meso-2,6-diaminopimeloyl-D-alanyl-D-alanine + ADP + phosphate + H(+) [RHEA:28374]
Member: phospho-N-acetylmuramoyl-pentapeptide-transferase (EC 2.7.8.13). Genes: mraY (FB556_1511, A0A543AJU9)
  UDP-N-acetyl-alpha-D-muramoyl-L-alanyl-gamma-D-glutamyl-meso-2,6-diaminopimeloyl-D-alanyl-D-alanine + di-trans,octa-cis-undecaprenyl phosphate = di-trans,octa-cis-undecaprenyl diphospho-N-acetyl-alpha-D-muramoyl-L-alanyl-D-glutamyl-meso-2,6-diaminopimeloyl-D-alanyl-D-alanine + UMP [RHEA:28386]
Member: undecaprenyldiphospho-muramoylpentapeptide beta-N-acetylglucosaminyltransferase (EC 2.4.1.227). Genes: murG (FB556_1508, A0A543AJU0)
  di-trans,octa-cis-undecaprenyl diphospho-N-acetyl-alpha-D-muramoyl-L-alanyl-D-glutamyl-meso-2,6-diaminopimeloyl-D-alanyl-D-alanine + UDP-N-acetyl-alpha-D-glucosamine = di-trans,octa-cis-undecaprenyl diphospho-[N-acetyl-alpha-D-glucosaminyl-(1->4)]-N-acetyl-alpha-D-muramoyl-L-alanyl-D-glutamyl-meso-2,6-diaminopimeloyl-D-alanyl-D-alanine + UDP + H(+) [RHEA:31227]
Other members. Genes: murE (FB556_1513, A0A543AJT5)

Pathway: peptidoglycan biosynthesis (cell wall biogenesis) in Enteractinococcus coprophilus.
